3-deoxy-D-manno-octulosonate biosynthesis in Modicisalibacter muralis

Class: Carbohydrate biosynthesis. Proteins placed by automatic annotation (unreviewed entries).

Sub-pathway: 3-deoxy-D-manno-octulosonate from D-ribulose 5-phosphate
Step 2 of 3: 3-deoxy-8-phosphooctulonate synthase (EC 2.5.1.55). Genes: kdsA (SAMN05661010_01599, A0A1G9JSW5)
  D-arabinose 5-phosphate + phosphoenolpyruvate + H2O = 3-deoxy-alpha-D-manno-2-octulosonate-8-phosphate + phosphate [RHEA:14053]
